Protein modification > glycosylation > O-linked glycosylation > serine/threonine O-linked glycosylation
Fragaria vesca, MapMan bin assignment (PLAZA 5.0)

Identifier: 18.1.2.2
Parent bin: Protein modification > glycosylation > O-linked glycosylation
Child terms with annotated genes: Protein modification > glycosylation > O-linked glycosylation > serine/threonine O-linked glycosylation > O-fucosyltransferase (SPY) (1); Protein modification > glycosylation > O-linked glycosylation > serine/threonine O-linked glycosylation > N-acetylglucosamine transferase (SEC) (1); Protein modification > glycosylation > O-linked glycosylation > serine/threonine O-linked glycosylation > O-fucosyltransferase (OFT1) (1)

Protein modification > glycosylation > O-linked glycosylation > serine/threonine O-linked glycosylation > O-fucosyltransferase (SPY) (1):
FvH4_6g19470

Protein modification > glycosylation > O-linked glycosylation > serine/threonine O-linked glycosylation > N-acetylglucosamine transferase (SEC) (1):
FvH4_6g01310

Protein modification > glycosylation > O-linked glycosylation > serine/threonine O-linked glycosylation > O-fucosyltransferase (OFT1) (1):
- FvH4_3g11981
